A KEGG organism pathway
Organism: Caenorhabditis briggsae (nematode) (Eukaryotes > Animals > other Ecdysozoa > Nematodes)
Derived from the reference map by orthology, which does not show that the pathway is active here.

Reactions
  Phosphatidylcholine <=> Arachidonate. Phosphatidylcholine + H2O <=> 1-Acyl-sn-glycero-3-phosphocholine + Arachidonate (R01317, EC 3.1.1.4). Catalysed by secretory phospholipase A2: CBG_02732; calcium-independent phospholipase A2: CBG_01902.
  Prostaglandin H2 <=> Prostaglandin E2 (R02265, EC 5.3.99.3). Catalysed by microsomal prostaglandin-E synthase 2: CBG_23755; cytosolic prostaglandin-E synthase: CBG_21192.
  (5Z,13E)-11alpha-Hydroxy-9,15-dioxoprost-5,13-dienoate => (5Z)-11alpha-Hydroxy-9,15-dioxoprostanoate. (5Z)-11alpha-Hydroxy-9,15-dioxoprostanoate + NAD+ <=> (5Z,13E)-11alpha-Hydroxy-9,15-dioxoprost-5,13-dienoate + NADH + H+ (R04556, EC 1.3.1.48). Catalysed by prostaglandin reductase 2: CBG_03002.
  (5Z,13E)-11alpha-Hydroxy-9,15-dioxoprost-5,13-dienoate => (5Z)-11alpha-Hydroxy-9,15-dioxoprostanoate. (5Z)-11alpha-Hydroxy-9,15-dioxoprostanoate + NADP+ <=> (5Z,13E)-11alpha-Hydroxy-9,15-dioxoprost-5,13-dienoate + NADPH + H+ (R04557, EC 1.3.1.48). Catalysed by prostaglandin reductase 2: CBG_03002.
  Prostaglandin H2 <=> Prostaglandin D2 (R02266, EC 5.3.99.2). Catalysed by prostaglandin-H2 D-isomerase / glutathione transferase: Cbr-gst-30 (CBG_02278), Cbr-gst-11 (CBG_14247), Cbr-gst-33 (CBG_22411).
  Leukotriene A4 => Leukotriene B4. Leukotriene A4 + H2O <=> Leukotriene B4 (R03057, EC 3.3.2.6). Catalysed by leukotriene-A4 hydrolase: CBG_06268, CBG_08301.
  Leukotriene B4 => 12-Keto-leukotriene B4. Leukotriene B4 + NAD+ <=> 12-Keto-leukotriene B4 + H+ + NADH (R03863, EC 1.3.1.48). Catalysed by prostaglandin reductase 2: CBG_03002.
  Leukotriene B4 => 12-Keto-leukotriene B4. Leukotriene B4 + NADP+ <=> 12-Keto-leukotriene B4 + H+ + NADPH (R03864, EC 1.3.1.48). Catalysed by prostaglandin reductase 2: CBG_03002.
  Leukotriene C4 => Leukotriene D4. Leukotriene C4 + H2O <=> Leukotriene D4 + L-Glutamate (R09875, EC 3.4.19.14). Catalysed by gamma-glutamyltranspeptidase / glutathione hydrolase / leukotriene-C4 hydrolase: CBG_05566, CBG_19133, CBG_22061.

Compounds on the reference map, across all species
Phosphatidylcholine; Arachidonate; Prostaglandin H2; Prostaglandin E2; Prostaglandin F2alpha; Prostaglandin D2; Leukotriene A4; Prostaglandin I2; Leukotriene B4; Leukotriene C4; Thromboxane A2; 20-Hydroxyleukotriene E4; 15-OxoETE; (5Z)-11alpha-Hydroxy-9,15-dioxoprostanoate; (5Z,13E)-11alpha-Hydroxy-9,15-dioxoprost-5,13-dienoate; (15S)-15-Hydroxy-5,8,11-cis-13-trans-eicosatetraenoate; (5Z,13E)-9alpha-Hydroxy-11,15-dioxoprosta-5,13-dienoate; 5(S)-HETE; 8(R)-HPETE; (5Z,13E)-6,9alpha-Epoxy-11alpha-hydroxy-15-oxoprosta-5,13-dienoate; 20-OH-Leukotriene B4; 5(S)-HPETE; 12-Keto-leukotriene B4; 20-COOH-Leukotriene B4; Leukotriene D4; Leukotriene E4; Prostaglandin A2; Prostaglandin B2; Prostaglandin C2; Prostaglandin G2; Prostaglandin J2; Delta-12-Prostaglandin J2; 11-epi-Prostaglandin F2alpha; 15-Keto-prostaglandin F2alpha; 6-Keto-prostaglandin F1alpha; 6-Keto-prostaglandin E1; Thromboxane B2; 11-Dehydro-thromboxane B2; 12(S)-HPETE; 15(S)-HPETE; Lipoxin A4; Lipoxin B4; Leukotriene F4; 9,11,15-Trihydroxy-prosta-5,13-dien-1-oic acid; 15-Deoxy-Delta12,14-PGJ2; 5-OxoETE; 20-HETE; 19(S)-HETE; 5,6-EET; 8,9-EET; 11,12-EET; 14,15-EET; 5,6-DHET; 8,9-DHET; 11,12-DHET; 14,15-DHET; 8(S)-HETE; 12(S)-HETE; 16(R)-HETE; 9(S)-HETE; 11(R)-HETE; 15H-11,12-EETA; 11,12,15-THETA; 2,3-Dinor-8-iso prostaglandin F2alpha; 2,3-Dinor-8-iso prostaglandin F1alpha; 12-OxoETE; Hepoxilin A3; Trioxilin A3; Hepoxilin B3; Trioxilin B3; 12(R)-HPETE; 11H-14,15-EETA; 11,14,15-THETA; 5,6-Epoxytetraene; 11(R)-HPETE; 9(S)-HPETE; 12(R)-HETE; 8(S)-HPETE; 8(R)-HETE

This pathway is Arachidonic acid metabolism - Caenorhabditis briggsae (nematode).
KEGG pathway cbr00590
Class: Metabolism > Lipid metabolism
